MapMan bin: RNA processing > RNA modification > dihydrouridylation > tRNA dihydrouridine synthase
Species: Solanum lycopersicum
Database: MapMan bin assignment (PLAZA 5.0)
Identifier: 16.5.4.1
Parent bin: RNA processing > RNA modification > dihydrouridylation

Genes assigned to this bin (6):
- LOC101245512 (tRNA-dihydrouridine synthase 1-like protein)
- LOC101247588 (uncharacterized LOC101247588)
- LOC101247957 (tRNA-dihydrouridine synthase)
- LOC101248235 (uncharacterized LOC101248235)
- LOC101268622 (tRNA-dihydrouridine(47) synthase [NAD(P)(+)]-like)
- Solyc06g073230.4
